One subsystem of EMBL GEMs Methylibium petroleiphilum PM1, a genome-scale metabolic model of Methylibium petroleiphilum PM1: 18 reactions and 16 genes.
The model file names no subsystems; reactions are grouped by the subsystem or pathway that their identifiers have in BiGG, VMH, KEGG or MetaCyc, so a group may be only a fragment of its pathway.

- H2O + (S)-3-Hydroxyisobutyryl-CoA → CoA + H+ + 3-Hydroxy-2-methylpropanoate in the cytosol. 3-hydroxyisobutyryl-CoA hydrolase (EC 3.1.2.4), no gene assigned.
- NAD+ + 3-Hydroxy-2-methylpropanoate → H+ + NADH + (S)-Methylmalonate semialdehyde in the cytosol. 3-hydroxyisobutyrate dehydrogenase (EC 1.1.1.35), encoded by WP_011831880.1.
- H+ + 2 Pyruvate → (S)-2-Acetolactate + CO2 in the cytosol. Acetolactate synthase (EC 2.2.1.6), encoded by WP_011829156.1 or (WP_011829697.1 and WP_011829698.1).
- (R)-2,3-Dihydroxy-3-methylbutanoate + NADP+ ⇌ (S)-2-Acetolactate + H+ + NADPH in the cytosol. Ketol-acid reductoisomerase (2,3-dihydroxy-3-methylbutanoate) (EC 1.1.1.86), encoded by WP_011829696.1.
- O2 + 2 Isobutyryl-CoA → 2 H2O + 2 2-Methylprop-2-enoyl-CoA in the cytosol. Acyl CoA dehydrogenase  isobutyryl CoA (EC 1.3.99.2), no gene assigned.
- (R)-2,3-Dihydroxy-3-methylbutanoate → 3-Methyl-2-oxobutanoate + H2O in the cytosol. Dihydroxy-acid dehydratase (2,3-dihydroxy-3-methylbutanoate) (EC 4.2.1.9), encoded by WP_011828986.1 or WP_011831224.1 or WP_036231951.1.
- 3-Methyl-2-oxobutanoate + Acetyl-CoA + H2O → 3-Carboxy-3-hydroxy-4-methylpentanoate + CoA + H+ in the cytosol. 2-isopropylmalate synthase (EC 2.3.3.13), encoded by WP_011829694.1.
- 2-Isopropylmaleate + H2O ⇌ 3-Carboxy-3-hydroxy-4-methylpentanoate in the cytosol. 2-isopropylmalate hydratase (EC 4.2.1.33), encoded by WP_011829756.1 and WP_036232181.1.
- 2-Oxoglutarate + L-Valine ⇌ 3-Methyl-2-oxobutanoate + L-Glutamate in the cytosol. Valine transaminase (EC 2.6.1.6), encoded by WP_011831125.1.
- 2-Oxoglutarate + L-Isoleucine ⇌ (S)-3-Methyl-2-oxopentanoate + L-Glutamate in the cytosol. Isoleucine transaminase (EC 2.6.1.42), encoded by WP_011831125.1.
- 4-Methyl-2-oxopentanoate + L-Glutamate → 2-Oxoglutarate + L-Leucine in the cytosol. Leucine transaminase (irreversible) (EC 2.6.1.67), encoded by WP_011831125.1 or WP_011831255.1.
- 3-Carboxy-2-hydroxy-4-methylpentanoate + NAD+ → 3-Carboxy-4-methyl-2-oxopentanoate + H+ + NADH in the cytosol. 3-isopropylmalate dehydrogenase (EC 1.1.1.85), encoded by WP_011829755.1.
- 3-Carboxy-4-methyl-2-oxopentanoate + H+ → 4-Methyl-2-oxopentanoate + CO2 in the cytosol. 2-Oxo-4-methyl-3-carboxypentanoate decarboxylation (EC 1.1.1.85), spontaneous (no gene).
- 3-Carboxy-2-hydroxy-4-methylpentanoate ⇌ 2-Isopropylmaleate + H2O in the cytosol. 3-isopropylmalate dehydratase (EC 4.2.1.33), encoded by WP_011829756.1 and WP_036232181.1.
- L-Threonine → 2-Oxobutanoate + Ammonium in the cytosol. L-threonine deaminase (EC 4.3.1.19), encoded by WP_011830701.1 or WP_011831343.1.
- 2-Oxobutanoate + H+ + Pyruvate → (S)-2-Aceto-2-hydroxybutanoate + CO2 in the cytosol. 2-aceto-2-hydroxybutanoate synthase (EC 2.2.1.6), encoded by WP_011829697.1 and WP_011829698.1.
- (S)-2-Aceto-2-hydroxybutanoate + H+ + NADPH ⇌ (R)-2,3-Dihydroxy-3-methylpentanoate + NADP+ in the cytosol. Ketol-acid reductoisomerase (2-Acetolactate) (EC 1.1.1.86), encoded by WP_011829696.1.
- (R)-2,3-Dihydroxy-3-methylpentanoate → (S)-3-Methyl-2-oxopentanoate + H2O in the cytosol. Dihydroxy-acid dehydratase (2,3-dihydroxy-3-methylpentanoate) (EC 4.2.1.9), encoded by WP_011828986.1 or WP_011831224.1 or WP_036231951.1.

Genes: WP_011829697.1, WP_011829698.1, WP_011829156.1, WP_011828986.1, WP_011831224.1, WP_036231951.1, WP_011831880.1, WP_011831125.1, WP_011829755.1, WP_011829756.1, WP_036232181.1, WP_011829694.1, WP_011829696.1, WP_011831255.1, WP_011830701.1, WP_011831343.1

Subsystem: Valine, leucine, and isoleucine metabolism